A KEGG organism pathway
Organism: Neobacillus cucumis (Prokaryotes > Bacteria > Bacilli > Neobacillus)
Derived from the reference map by orthology, which does not show that the pathway is active here.
Only part of this genome's gene assignments is listed here.

Reactions
- 1-Hydroxymethylnaphthalene => 1-Naphthaldehyde. 1-Hydroxymethylnaphthalene + NAD+ <=> 1-Naphthaldehyde + NADH + H+ (R06917, EC 1.1.1.1). Catalysed by S-(hydroxymethyl)glutathione dehydrogenase / alcohol dehydrogenase: QNK12_18285; acetaldehyde dehydrogenase / alcohol dehydrogenase: adhE (QNK12_09515); alcohol dehydrogenase: QNK12_29520.
- (2-Naphthyl)methanol => 2-Naphthaldehyde. (2-Naphthyl)methanol + NAD+ <=> 2-Naphthaldehyde + NADH + H+ (R06927, EC 1.1.1.1). Catalysed by S-(hydroxymethyl)glutathione dehydrogenase / alcohol dehydrogenase: QNK12_18285; acetaldehyde dehydrogenase / alcohol dehydrogenase: adhE; alcohol dehydrogenase: QNK12_29520.

The pathway described above: Naphthalene degradation - Neobacillus cucumis
KEGG pathway ncm00626
Class: Metabolism > Xenobiotics biodegradation and metabolism
